Aliivibrio_finisterrensis_MAG_02__testmultiplegenomes_RAST_fbamodel_SEED_model (TheMEMOLab/SalmonMicrobialGenomeAtlas_SMGA): Purine metabolism
Organism: Aliivibrio finisterrensis
77 reactions and 73 genes.
The model file names no subsystems; reactions are grouped by the subsystem or pathway that their identifiers have in BiGG, VMH, KEGG or MetaCyc, so a group may be only a fragment of its pathway.

1. ATP:AMP phosphotransferase (rxn00097_c0), EC 2.7.4.3
   ATP + AMP + H+ ⇌ 2 ADP  (cytosol_0)
   Genes: Aliivibrio_finisterrensis_MAG_02__testmultiplegenomes.RAST.CDS.2601 or Aliivibrio_finisterrensis_MAG_02__testmultiplegenomes.RAST.CDS.4714

2. ATP:sulfate adenylyltransferase (rxn00379_c0), EC 2.7.7.4
   ATP + Sulfate ⇌ PPi + APS  (cytosol_0)
   Genes: Aliivibrio_finisterrensis_MAG_02__testmultiplegenomes.RAST.CDS.4490 or Aliivibrio_finisterrensis_MAG_02__testmultiplegenomes.RAST.CDS.4491

3. ATP:adenylylsulfate 3'-phosphotransferase (rxn00361_c0), EC 2.7.1.25
   ATP + APS → ADP + 3-phosphoadenylylsulfate + H+  (cytosol_0)
   Genes: Aliivibrio_finisterrensis_MAG_02__testmultiplegenomes.RAST.CDS.4493

4. XTP pyrophosphohydrolase (rxn01962_c0), EC 3.6.1.-, 3.6.1.19, 3.6.1.66
   H2O + XTP → PPi + 2 H+ + XMP  (cytosol_0)
   Genes: Aliivibrio_finisterrensis_MAG_02__testmultiplegenomes.RAST.CDS.3775

5. Xanthosine-5'-phosphate:L-glutamine amido-ligase (AMP-forming) (rxn00917_c0), EC 6.3.5.2
   H2O + ATP + L-Glutamine + XMP → PPi + AMP + L-Glutamate + 3 H+ + GMP  (cytosol_0)
   Genes: Aliivibrio_finisterrensis_MAG_02__testmultiplegenomes.RAST.CDS.3676 or Aliivibrio_finisterrensis_MAG_02__testmultiplegenomes.RAST.CDS.3676

6. inosine 5 phosphate NADP plus oxidoreductase aminating (rxn00837_c0), EC 1.6.6.8, 1.7.1.7
   NADPH + 2 H+ + GMP → NADP + NH3 + IMP  (cytosol_0)
   Genes: Aliivibrio_finisterrensis_MAG_02__testmultiplegenomes.RAST.CDS.628

7. IMP:L-aspartate ligase (GDP-forming) (rxn00838_c0), EC 6.3.4.4
   GTP + L-Aspartate + IMP → Phosphate + GDP + 2 H+ + Adenylosuccinate  (cytosol_0)
   Genes: Aliivibrio_finisterrensis_MAG_02__testmultiplegenomes.RAST.CDS.1937 or Aliivibrio_finisterrensis_MAG_02__testmultiplegenomes.RAST.CDS.898 or Aliivibrio_finisterrensis_MAG_02__testmultiplegenomes.RAST.CDS.1172

8. N6 1 2 dicarboxyethylAMP AMP lyase fumarate forming (rxn00800_c0), EC 4.3.2.2
   Adenylosuccinate ⇌ AMP + Fumarate  (cytosol_0)
   Genes: Aliivibrio_finisterrensis_MAG_02__testmultiplegenomes.RAST.CDS.4612 or Aliivibrio_finisterrensis_MAG_02__testmultiplegenomes.RAST.CDS.4612

9. 1 5 Phosphoribosyl 5 amino 4 N succinocarboxamide imidazole AMP lyase (rxn03136_c0), EC 4.3.2.2
   SAICAR ⇌ H+ + Fumarate + AICAR  (cytosol_0)
   Genes: Aliivibrio_finisterrensis_MAG_02__testmultiplegenomes.RAST.CDS.4612

10. 1 5 Phosphoribosyl 5 amino 4 imidazolecarboxamide pyrophosphate phosphoribosyltransferase (rxn03039_c0), EC 2.4.2.7
   PPi + H+ + AICAR ⇌ PRPP + 5-Amino-4-imidazolecarboxyamide  (cytosol_0)
   Genes: Aliivibrio_finisterrensis_MAG_02__testmultiplegenomes.RAST.CDS.5036

11. IMP diphosphate phospho D ribosyltransferase (rxn00836_c0), EC 2.4.2.8
   PRPP + HYXN → PPi + H+ + IMP  (cytosol_0)
   Genes: Aliivibrio_finisterrensis_MAG_02__testmultiplegenomes.RAST.CDS.4729

12. Inosine 5'-monophosphate phosphohydrolase (rxn00831_c0), EC 3.1.3.5, 3.1.3.99
   H2O + IMP → Phosphate + Inosine  (cytosol_0)
   Genes: Aliivibrio_finisterrensis_MAG_02__testmultiplegenomes.RAST.CDS.2094 or (Aliivibrio_finisterrensis_MAG_02__testmultiplegenomes.RAST.CDS.1197 or Aliivibrio_finisterrensis_MAG_02__testmultiplegenomes.RAST.CDS.5056 or Aliivibrio_finisterrensis_MAG_02__testmultiplegenomes.RAST.CDS.2466 or Aliivibrio_finisterrensis_MAG_02__testmultiplegenomes.RAST.CDS.4009) or (Aliivibrio_finisterrensis_MAG_02__testmultiplegenomes.RAST.CDS.2039 or Aliivibrio_finisterrensis_MAG_02__testmultiplegenomes.RAST.CDS.2094 or Aliivibrio_finisterrensis_MAG_02__testmultiplegenomes.RAST.CDS.2722)

13. inosine phosphate alpha D ribosyltransferase (rxn01358_c0), EC 2.4.2.1, 2.4.2.15
   Phosphate + Inosine ⇌ HYXN + Ribose 1-phosphate  (cytosol_0)
   Genes: Aliivibrio_finisterrensis_MAG_02__testmultiplegenomes.RAST.CDS.2472 or Aliivibrio_finisterrensis_MAG_02__testmultiplegenomes.RAST.CDS.3532

14. Deoxyinosine:orthophosphate ribosyltransferase (rxn01985_c0), EC 2.4.2.1, 2.4.2.4
   Phosphate + Deoxyinosine ⇌ HYXN + deoxyribose-1-phosphate  (cytosol_0)
   Genes: Aliivibrio_finisterrensis_MAG_02__testmultiplegenomes.RAST.CDS.3532 or Aliivibrio_finisterrensis_MAG_02__testmultiplegenomes.RAST.CDS.2472

15. Deoxyadenosine:orthophosphate ribosyltransferase (rxn01859_c0), EC 2.4.2.1
   Phosphate + Deoxyadenosine ⇌ Adenine + deoxyribose-1-phosphate  (cytosol_0)
   Genes: Aliivibrio_finisterrensis_MAG_02__testmultiplegenomes.RAST.CDS.2472 or Aliivibrio_finisterrensis_MAG_02__testmultiplegenomes.RAST.CDS.3532

16. AMP diphosphate phospho D ribosyltransferase (rxn00139_c0), EC 2.4.2.7, 2.4.2.8
   PRPP + Adenine → PPi + AMP + H+  (cytosol_0)
   Genes: Aliivibrio_finisterrensis_MAG_02__testmultiplegenomes.RAST.CDS.5036

17. Adenosine phosphate alpha D ribosyltransferase (rxn01138_c0), EC 2.4.2.1
   Phosphate + Adenosine ⇌ Adenine + Ribose 1-phosphate  (cytosol_0)
   Genes: Aliivibrio_finisterrensis_MAG_02__testmultiplegenomes.RAST.CDS.3532 or Aliivibrio_finisterrensis_MAG_02__testmultiplegenomes.RAST.CDS.2472

18. guanosine phosphate alpha D ribosyltransferase (rxn01548_c0), EC 2.4.2.1, 2.4.2.15
   Phosphate + Guanosine ⇌ Guanine + Ribose 1-phosphate  (cytosol_0)
   Genes: Aliivibrio_finisterrensis_MAG_02__testmultiplegenomes.RAST.CDS.3532 or Aliivibrio_finisterrensis_MAG_02__testmultiplegenomes.RAST.CDS.2472

19. GMP diphosphate 5 phospho alpha D ribosyltransferase (rxn00915_c0), EC 2.4.2.22, 2.4.2.7, 2.4.2.8
   PRPP + Guanine → PPi + H+ + GMP  (cytosol_0)
   Genes: Aliivibrio_finisterrensis_MAG_02__testmultiplegenomes.RAST.CDS.4729 or Aliivibrio_finisterrensis_MAG_02__testmultiplegenomes.RAST.CDS.3987

20. Guanosine 5'-monophosphate phosphohydrolase (rxn00913_c0), EC 3.1.3.5
   H2O + GMP → Phosphate + Guanosine  (cytosol_0)
   Genes: Aliivibrio_finisterrensis_MAG_02__testmultiplegenomes.RAST.CDS.2094 or (Aliivibrio_finisterrensis_MAG_02__testmultiplegenomes.RAST.CDS.2466 or Aliivibrio_finisterrensis_MAG_02__testmultiplegenomes.RAST.CDS.4009 or Aliivibrio_finisterrensis_MAG_02__testmultiplegenomes.RAST.CDS.1197 or Aliivibrio_finisterrensis_MAG_02__testmultiplegenomes.RAST.CDS.5056) or (Aliivibrio_finisterrensis_MAG_02__testmultiplegenomes.RAST.CDS.2039 or Aliivibrio_finisterrensis_MAG_02__testmultiplegenomes.RAST.CDS.2094 or Aliivibrio_finisterrensis_MAG_02__testmultiplegenomes.RAST.CDS.2722)

21. ATP guanosine 5 phosphotransferase (rxn00914_c0), EC 2.7.1.73
   ATP + Guanosine → ADP + H+ + GMP  (cytosol_0)
   Genes: Aliivibrio_finisterrensis_MAG_02__testmultiplegenomes.RAST.CDS.235 or Aliivibrio_finisterrensis_MAG_02__testmultiplegenomes.RAST.CDS.1806

22. ATP GMP phosphotransferase (rxn00239_c0), EC 2.7.4.8
   ATP + H+ + GMP ⇌ ADP + GDP  (cytosol_0)
   Genes: Aliivibrio_finisterrensis_MAG_02__testmultiplegenomes.RAST.CDS.1785

23. Deoxyguanosine:orthophosphate ribosyltransferase (rxn01446_c0), EC 2.4.2.1, 2.4.2.4
   Phosphate + Deoxyguanosine ⇌ Guanine + deoxyribose-1-phosphate  (cytosol_0)
   Genes: Aliivibrio_finisterrensis_MAG_02__testmultiplegenomes.RAST.CDS.2472 or Aliivibrio_finisterrensis_MAG_02__testmultiplegenomes.RAST.CDS.3532

24. Xanthosine:orthophosphate ribosyltransferase (rxn01649_c0), EC 2.4.2.-, 2.4.2.1
   Phosphate + Xanthosine ⇌ XAN + Ribose 1-phosphate  (cytosol_0)
   Genes: Aliivibrio_finisterrensis_MAG_02__testmultiplegenomes.RAST.CDS.2472 or Aliivibrio_finisterrensis_MAG_02__testmultiplegenomes.RAST.CDS.3532

25. XMP:pyrophosphate phosphoribosyltransferase (rxn01544_c0), EC 2.4.2.22, 2.4.2.8
   PRPP + XAN → PPi + H+ + XMP  (cytosol_0)
   Genes: Aliivibrio_finisterrensis_MAG_02__testmultiplegenomes.RAST.CDS.3987

26. Xanthosine 5'-phosphate phosphohydrolase (rxn01961_c0), EC 3.1.3.5
   H2O + XMP → Phosphate + Xanthosine  (cytosol_0)
   Genes: Aliivibrio_finisterrensis_MAG_02__testmultiplegenomes.RAST.CDS.2094 or (Aliivibrio_finisterrensis_MAG_02__testmultiplegenomes.RAST.CDS.5056 or Aliivibrio_finisterrensis_MAG_02__testmultiplegenomes.RAST.CDS.1197 or Aliivibrio_finisterrensis_MAG_02__testmultiplegenomes.RAST.CDS.2466 or Aliivibrio_finisterrensis_MAG_02__testmultiplegenomes.RAST.CDS.4009) or (Aliivibrio_finisterrensis_MAG_02__testmultiplegenomes.RAST.CDS.2094 or Aliivibrio_finisterrensis_MAG_02__testmultiplegenomes.RAST.CDS.2039 or Aliivibrio_finisterrensis_MAG_02__testmultiplegenomes.RAST.CDS.2722)

27. IMP:NAD+ oxidoreductase (rxn00834_c0), EC 1.1.1.205
   H2O + NAD + IMP ⇌ NADH + H+ + XMP  (cytosol_0)
   Genes: Aliivibrio_finisterrensis_MAG_02__testmultiplegenomes.RAST.CDS.3675

28. ATP:inosine 5'-phosphotransferase (rxn00835_c0), EC 2.7.1.73
   ATP + Inosine → ADP + H+ + IMP  (cytosol_0)
   Genes: Aliivibrio_finisterrensis_MAG_02__testmultiplegenomes.RAST.CDS.1806 or Aliivibrio_finisterrensis_MAG_02__testmultiplegenomes.RAST.CDS.235

29. IMP 1,2-hydrolase (decyclizing) (rxn00832_c0), EC 2.1.2.3, 3.5.4.10
   H2O + IMP ⇌ FAICAR  (cytosol_0)
   Genes: Aliivibrio_finisterrensis_MAG_02__testmultiplegenomes.RAST.CDS.3194

30. 10 Formyltetrahydrofolate 5 phosphoribosyl 5 amino 4 imidazolecarboxamide formyltransferase (rxn03137_c0), EC 2.1.2.3
   10-Formyltetrahydrofolate + AICAR ⇌ Tetrahydrofolate + FAICAR  (cytosol_0)
   Genes: Aliivibrio_finisterrensis_MAG_02__testmultiplegenomes.RAST.CDS.3194

31. 10 Formyltetrahydrofolate 5 phosphoribosylglycinamide formyltransferase (rxn03004_c0), EC 2.1.2.2
   10-Formyltetrahydrofolate + GAR ⇌ H+ + Tetrahydrofolate + N-Formyl-GAR  (cytosol_0)
   Genes: Aliivibrio_finisterrensis_MAG_02__testmultiplegenomes.RAST.CDS.3340

32. 5 Phosphoribosylformylglycinamide L glutamine amido ligase ADP forming (rxn03084_c0), EC 6.3.5.3
   H2O + ATP + L-Glutamine + N-Formyl-GAR → ADP + Phosphate + L-Glutamate + H+ + 5'-Phosphoribosylformylglycinamidine  (cytosol_0)
   Genes: (Aliivibrio_finisterrensis_MAG_02__testmultiplegenomes.RAST.CDS.3951 or Aliivibrio_finisterrensis_MAG_02__testmultiplegenomes.RAST.CDS.4123 or Aliivibrio_finisterrensis_MAG_02__testmultiplegenomes.RAST.CDS.3950) and (Aliivibrio_finisterrensis_MAG_02__testmultiplegenomes.RAST.CDS.4123 or Aliivibrio_finisterrensis_MAG_02__testmultiplegenomes.RAST.CDS.3951 or Aliivibrio_finisterrensis_MAG_02__testmultiplegenomes.RAST.CDS.3950)

33. 2 Formamido N1 5 phosphoribosylacetamidine cyclo ligase ADP forming (rxn02937_c0), EC 6.3.3.1
   ATP + 5'-Phosphoribosylformylglycinamidine → ADP + Phosphate + H+ + AIR  (cytosol_0)
   Genes: Aliivibrio_finisterrensis_MAG_02__testmultiplegenomes.RAST.CDS.3341

34. 5 amino 1 5 phospho D ribosylimidazole carbon dioxide ligase ADP forming (rxn05114_c0), EC 6.3.4.18
   ATP + H2CO3 + AIR → ADP + Phosphate + H+ + 5-phosphoribosyl-5-carboxyaminoimidazole  (cytosol_0)
   Genes: Aliivibrio_finisterrensis_MAG_02__testmultiplegenomes.RAST.CDS.3087

35. 5-carboxyamino-1-(5-phospho-D-ribosyl)imidazole carboxymutase (rxn05115_c0), EC 5.4.99.18
   5-phosphoribosyl-5-carboxyaminoimidazole ⇌ 5'-Phosphoribosyl-4-carboxy-5-aminoimidazole  (cytosol_0)
   Genes: Aliivibrio_finisterrensis_MAG_02__testmultiplegenomes.RAST.CDS.3088

36. 1 5 Phosphoribosyl 5 amino 4 carboxyimidazole L aspartate ligase ADP forming (rxn03147_c0), EC 6.3.2.6
   ATP + L-Aspartate + 5'-Phosphoribosyl-4-carboxy-5-aminoimidazole → ADP + Phosphate + H+ + SAICAR  (cytosol_0)
   Genes: Aliivibrio_finisterrensis_MAG_02__testmultiplegenomes.RAST.CDS.1761 or Aliivibrio_finisterrensis_MAG_02__testmultiplegenomes.RAST.CDS.1762

37. 5 phosphoribosylamine diphosphate phospho alpha D ribosyltransferase glutamate amidating (rxn00790_c0), EC 2.4.2.14
   H2O + L-Glutamine + PRPP → PPi + L-Glutamate + H+ + 5-Phosphoribosylamine  (cytosol_0)
   Genes: Aliivibrio_finisterrensis_MAG_02__testmultiplegenomes.RAST.CDS.5032

38. 5-Phospho-D-ribosylamine:glycine ligase (ADP-forming) (rxn02895_c0), EC 6.3.4.13
   ATP + Glycine + 5-Phosphoribosylamine → ADP + Phosphate + H+ + GAR  (cytosol_0)
   Genes: Aliivibrio_finisterrensis_MAG_02__testmultiplegenomes.RAST.CDS.3195

39. 2 Deoxyguanosine 5 triphosphate oxydized thioredoxin 2 oxidoreductase (rxn05234_c0), EC 1.17.4.2
   GTP + trdrd → H2O + dGTP + trdox  (cytosol_0)
   Genes: Aliivibrio_finisterrensis_MAG_02__testmultiplegenomes.RAST.CDS.5147

40. dGTP pyruvate 2 O phosphotransferase (rxn01354_c0), EC 2.7.1.40
   Pyruvate + dGTP ⇌ Phosphoenolpyruvate + H+ + dGDP  (cytosol_0)
   Genes: Aliivibrio_finisterrensis_MAG_02__testmultiplegenomes.RAST.CDS.5390 or Aliivibrio_finisterrensis_MAG_02__testmultiplegenomes.RAST.CDS.5073 or Aliivibrio_finisterrensis_MAG_02__testmultiplegenomes.RAST.CDS.269

41. dATP pyruvate 2 O phosphotransferase (rxn00840_c0), EC 2.7.1.40
   Pyruvate + dATP ⇌ Phosphoenolpyruvate + H+ + dADP  (cytosol_0)
   Genes: Aliivibrio_finisterrensis_MAG_02__testmultiplegenomes.RAST.CDS.269 or Aliivibrio_finisterrensis_MAG_02__testmultiplegenomes.RAST.CDS.5073 or Aliivibrio_finisterrensis_MAG_02__testmultiplegenomes.RAST.CDS.5390

42. ATP dAMP phosphotransferase (rxn01127_c0), EC 2.7.4.11, 2.7.4.3
   ATP + H+ + dAMP ⇌ ADP + dADP  (cytosol_0)
   Genes: Aliivibrio_finisterrensis_MAG_02__testmultiplegenomes.RAST.CDS.2601 or Aliivibrio_finisterrensis_MAG_02__testmultiplegenomes.RAST.CDS.4714

43. ATP dADP phosphotransferase (rxn00839_c0), EC 2.7.4.6
   ATP + dADP ⇌ ADP + dATP  (cytosol_0)
   Genes: Aliivibrio_finisterrensis_MAG_02__testmultiplegenomes.RAST.CDS.965

44. ATP:(d)GMP phosphotransferase (rxn01509_c0), EC 2.7.4.12, 2.7.4.8
   ATP + H+ + dGMP ⇌ ADP + dGDP  (cytosol_0)
   Genes: Aliivibrio_finisterrensis_MAG_02__testmultiplegenomes.RAST.CDS.1785

45. ATP dGDP phosphotransferase (rxn01353_c0), EC 2.7.4.6
   ATP + dGDP ⇌ ADP + dGTP  (cytosol_0)
   Genes: Aliivibrio_finisterrensis_MAG_02__testmultiplegenomes.RAST.CDS.965

46. 2 Deoxyguanosine 5 triphosphate diphosphohydrolase (rxn01351_c0), EC 3.6.1.-, 3.6.1.19
   H2O + dGTP → PPi + 2 H+ + dGMP  (cytosol_0)
   Genes: Aliivibrio_finisterrensis_MAG_02__testmultiplegenomes.RAST.CDS.2101

47. 2'-Deoxyguanosine 5'-monophosphate phosphohydrolase (rxn01445_c0), EC 3.1.3.5
   H2O + dGMP → Phosphate + Deoxyguanosine  (cytosol_0)
   Genes: (Aliivibrio_finisterrensis_MAG_02__testmultiplegenomes.RAST.CDS.2722 or Aliivibrio_finisterrensis_MAG_02__testmultiplegenomes.RAST.CDS.2094 or Aliivibrio_finisterrensis_MAG_02__testmultiplegenomes.RAST.CDS.2039) or Aliivibrio_finisterrensis_MAG_02__testmultiplegenomes.RAST.CDS.2094 or (Aliivibrio_finisterrensis_MAG_02__testmultiplegenomes.RAST.CDS.2466 or Aliivibrio_finisterrensis_MAG_02__testmultiplegenomes.RAST.CDS.4009 or Aliivibrio_finisterrensis_MAG_02__testmultiplegenomes.RAST.CDS.5056 or Aliivibrio_finisterrensis_MAG_02__testmultiplegenomes.RAST.CDS.1197)

48. dGTP triphosphohydrolase (rxn01352_c0), EC 3.1.5.1
   Triphosphate + Deoxyguanosine → dGTP + H2O  (cytosol_0)
   Genes: unknown gene

49. rxn04457 (rxn04457_c0)
   5-Hydroxy-2-oxo-4-ureido-2,5-dihydro-1H-imidazole-5-carboxylate → CO2 + (R)-Allantoin  (cytosol_0)
   Genes: unknown gene

50. ATP GDP phosphotransferase (rxn00237_c0), EC 2.7.4.6
   ATP + GDP ⇌ ADP + GTP  (cytosol_0)
   Genes: Aliivibrio_finisterrensis_MAG_02__testmultiplegenomes.RAST.CDS.965

51. Adenosine 5'-monophosphate phosphohydrolase (rxn00132_c0), EC 3.1.3.5
   H2O + AMP → Phosphate + Adenosine  (cytosol_0)
   Genes: Aliivibrio_finisterrensis_MAG_02__testmultiplegenomes.RAST.CDS.2094 or (Aliivibrio_finisterrensis_MAG_02__testmultiplegenomes.RAST.CDS.4009 or Aliivibrio_finisterrensis_MAG_02__testmultiplegenomes.RAST.CDS.2466 or Aliivibrio_finisterrensis_MAG_02__testmultiplegenomes.RAST.CDS.1197 or Aliivibrio_finisterrensis_MAG_02__testmultiplegenomes.RAST.CDS.5056)

52. Adenosine aminohydrolase (rxn01137_c0), EC 3.5.4.4
   H2O + H+ + Adenosine → NH3 + Inosine  (cytosol_0)
   Genes: Aliivibrio_finisterrensis_MAG_02__testmultiplegenomes.RAST.CDS.5177

53. P1 P4 bis5 adenosyl tetraphosphate nucleotidebisphosphohydrolase (rxn00095_c0), EC 3.6.1.41
   H2O + AppppA → 2 ADP  (cytosol_0)
   Genes: Aliivibrio_finisterrensis_MAG_02__testmultiplegenomes.RAST.CDS.4890

54. ADPribose ribophosphohydrolase (rxn00775_c0), EC 3.6.1.-, 3.6.1.13, 3.6.1.21
   H2O + ADPribose → AMP + 2 H+ + ribose-5-phosphate  (cytosol_0)
   Genes: Aliivibrio_finisterrensis_MAG_02__testmultiplegenomes.RAST.CDS.4782

55. 2 Deoxyadenosine 5 diphosphate oxidized thioredoxin 2 oxidoreductase (rxn05231_c0), EC 1.17.4.1
   ADP + trdrd → H2O + dADP + trdox  (cytosol_0)
   Genes: Aliivibrio_finisterrensis_MAG_02__testmultiplegenomes.RAST.CDS.2035 or (Aliivibrio_finisterrensis_MAG_02__testmultiplegenomes.RAST.CDS.2034 or Aliivibrio_finisterrensis_MAG_02__testmultiplegenomes.RAST.CDS.4124)

56. GTP pyruvate 2 O phosphotransferase (rxn00304_c0), EC 2.7.1.40
   Pyruvate + GTP → GDP + Phosphoenolpyruvate + H+  (cytosol_0)
   Genes: Aliivibrio_finisterrensis_MAG_02__testmultiplegenomes.RAST.CDS.269 or Aliivibrio_finisterrensis_MAG_02__testmultiplegenomes.RAST.CDS.5390 or Aliivibrio_finisterrensis_MAG_02__testmultiplegenomes.RAST.CDS.5073

57. ATP GTP 3 diphosphotransferase (rxn00303_c0), EC 2.7.6.5
   ATP + GTP → AMP + 2 H+ + Guanosine 5'-triphosphate,3'-diphosphate  (cytosol_0)
   Genes: Aliivibrio_finisterrensis_MAG_02__testmultiplegenomes.RAST.CDS.2103 or Aliivibrio_finisterrensis_MAG_02__testmultiplegenomes.RAST.CDS.1783

58. Guanosine 3'-diphosphate 5'-triphosphate 5'-phosphohydrolase (rxn02449_c0), EC 3.6.1.11, 3.6.1.40
   H2O + Guanosine 5'-triphosphate,3'-diphosphate → Phosphate + H+ + Guanosine 3',5'-bis(diphosphate)  (cytosol_0)
   Genes: Aliivibrio_finisterrensis_MAG_02__testmultiplegenomes.RAST.CDS.2722 or Aliivibrio_finisterrensis_MAG_02__testmultiplegenomes.RAST.CDS.2039

59. guanosine 3 5 bisdiphosphate 3 diphosphohydrolase (rxn00242_c0), EC 3.1.7.2
   H2O + Guanosine 3',5'-bis(diphosphate) → PPi + GDP  (cytosol_0)
   Genes: Aliivibrio_finisterrensis_MAG_02__testmultiplegenomes.RAST.CDS.1783

60. ATP diphosphate lyase cyclizing 3 5 cyclic AMP forming (rxn00065_c0), EC 4.6.1.1
   ATP → PPi + H+ + cAMP  (cytosol_0)
   Genes: Aliivibrio_finisterrensis_MAG_02__testmultiplegenomes.RAST.CDS.2051

61. Adenosine 3',5'-phosphate 5'-nucleotidohydrolase (rxn00140_c0), EC 3.1.4.17, 3.1.4.53
   H2O + cAMP ⇌ AMP + H+  (cytosol_0)
   Genes: Aliivibrio_finisterrensis_MAG_02__testmultiplegenomes.RAST.CDS.4591 or Aliivibrio_finisterrensis_MAG_02__testmultiplegenomes.RAST.CDS.4780 or Aliivibrio_finisterrensis_MAG_02__testmultiplegenomes.RAST.CDS.4532

62. Urea amidohydrolase (rxn00101_c0), EC 3.5.1.5
   H2O + 2 H+ + Urea → CO2 + 2 NH3  (cytosol_0)
   Genes: ((Aliivibrio_finisterrensis_MAG_02__testmultiplegenomes.RAST.CDS.4897 or Aliivibrio_finisterrensis_MAG_02__testmultiplegenomes.RAST.CDS.2700) and Aliivibrio_finisterrensis_MAG_02__testmultiplegenomes.RAST.CDS.2694 and Aliivibrio_finisterrensis_MAG_02__testmultiplegenomes.RAST.CDS.2698 and Aliivibrio_finisterrensis_MAG_02__testmultiplegenomes.RAST.CDS.2699) or (Aliivibrio_finisterrensis_MAG_02__testmultiplegenomes.RAST.CDS.2697 and Aliivibrio_finisterrensis_MAG_02__testmultiplegenomes.RAST.CDS.2695 and Aliivibrio_finisterrensis_MAG_02__testmultiplegenomes.RAST.CDS.2696)

63. 2',3'-Cyclic AMP 3'-nucleotidohydrolase (rxn02521_c0), EC 3.1.4.16
   H2O + 2',3'-Cyclic AMP → H+ + 3'-AMP  (cytosol_0)
   Genes: Aliivibrio_finisterrensis_MAG_02__testmultiplegenomes.RAST.CDS.4489

64. 2',3'-Cyclic GMP 3'-nucleotidohydrolase (rxn03483_c0), EC 3.1.4.16
   H2O + 2',3'-Cyclic GMP → H+ + Gp  (cytosol_0)
   Genes: Aliivibrio_finisterrensis_MAG_02__testmultiplegenomes.RAST.CDS.4489

65. GTP phosphohydrolase (vesicle-releasing) (rxn00241_c0), EC 3.6.1.15, 3.6.1.5, 3.6.5.1
   H2O + GTP → Phosphate + GDP + H+  (cytosol_0)
   Genes: Aliivibrio_finisterrensis_MAG_02__testmultiplegenomes.RAST.CDS.5367 or Aliivibrio_finisterrensis_MAG_02__testmultiplegenomes.RAST.CDS.1925

66. 2'-Deoxyadenosine 5'-monophosphate phosphohydrolase (rxn01507_c0), EC 3.1.3.5
   H2O + dAMP → Phosphate + Deoxyadenosine  (cytosol_0)
   Genes: (Aliivibrio_finisterrensis_MAG_02__testmultiplegenomes.RAST.CDS.5056 or Aliivibrio_finisterrensis_MAG_02__testmultiplegenomes.RAST.CDS.1197 or Aliivibrio_finisterrensis_MAG_02__testmultiplegenomes.RAST.CDS.4009 or Aliivibrio_finisterrensis_MAG_02__testmultiplegenomes.RAST.CDS.2466) or Aliivibrio_finisterrensis_MAG_02__testmultiplegenomes.RAST.CDS.2094 or (Aliivibrio_finisterrensis_MAG_02__testmultiplegenomes.RAST.CDS.2722 or Aliivibrio_finisterrensis_MAG_02__testmultiplegenomes.RAST.CDS.2094 or Aliivibrio_finisterrensis_MAG_02__testmultiplegenomes.RAST.CDS.2039)

67. Deoxyadenosine aminohydrolase (rxn01858_c0), EC 3.5.4.4
   H2O + H+ + Deoxyadenosine → NH3 + Deoxyinosine  (cytosol_0)
   Genes: Aliivibrio_finisterrensis_MAG_02__testmultiplegenomes.RAST.CDS.5177

68. GTP diphosphohydrolase diphosphate forming (rxn00301_c0), EC 3.6.1.19, 3.6.1.8
   H2O + GTP → PPi + 2 H+ + GMP  (cytosol_0)
   Genes: Aliivibrio_finisterrensis_MAG_02__testmultiplegenomes.RAST.CDS.2101

69. 2 Deoxyguanosine 5 diphosphate oxidized thioredoxin 2 oxidoreductase (rxn05233_c0), EC 1.17.4.1
   GDP + trdrd → H2O + dGDP + trdox  (cytosol_0)
   Genes: (Aliivibrio_finisterrensis_MAG_02__testmultiplegenomes.RAST.CDS.2041 or Aliivibrio_finisterrensis_MAG_02__testmultiplegenomes.RAST.CDS.624) or Aliivibrio_finisterrensis_MAG_02__testmultiplegenomes.RAST.CDS.2035 or (Aliivibrio_finisterrensis_MAG_02__testmultiplegenomes.RAST.CDS.4124 or Aliivibrio_finisterrensis_MAG_02__testmultiplegenomes.RAST.CDS.2034)

70. ATP:carbamate phosphotransferase (rxn00114_c0), EC 2.7.2.2
   ATP + CO2 + NH3 ⇌ ADP + 2 H+ + Carbamoylphosphate  (cytosol_0)
   Genes: Aliivibrio_finisterrensis_MAG_02__testmultiplegenomes.RAST.CDS.4298

71. ATP diphosphohydrolase diphosphate forming (rxn00063_c0), EC 3.6.1.8
   H2O + ATP → PPi + AMP + 2 H+  (cytosol_0)
   Genes: Aliivibrio_finisterrensis_MAG_02__testmultiplegenomes.RAST.CDS.2101

72. ATP dIDP phosphotransferase (rxn02517_c0), EC 2.7.4.6
   ATP + dIDP ⇌ ADP + dITP  (cytosol_0)
   Genes: Aliivibrio_finisterrensis_MAG_02__testmultiplegenomes.RAST.CDS.965

73. 2'-Deoxyinosine-5'-triphosphate pyrophosphohydrolase (rxn02518_c0), EC 3.6.1.-, 3.6.1.19
   H2O + dITP → PPi + 2 H+ + dIMP  (cytosol_0)
   Genes: Aliivibrio_finisterrensis_MAG_02__testmultiplegenomes.RAST.CDS.3775

74. 2 Deoxyadenosine 5 triphosphate oxydized thioredoxin 2 oxidoreductase (rxn05232_c0), EC 1.17.4.2
   ATP + trdrd → H2O + dATP + trdox  (cytosol_0)
   Genes: Aliivibrio_finisterrensis_MAG_02__testmultiplegenomes.RAST.CDS.5147

75. Inosine 5'-triphosphate pyrophosphohydrolase (rxn00514_c0), EC 3.6.1.-, 3.6.1.19, 3.6.1.8
   H2O + ITP → PPi + 2 H+ + IMP  (cytosol_0)
   Genes: Aliivibrio_finisterrensis_MAG_02__testmultiplegenomes.RAST.CDS.3775

76. ATP IDP phosphotransferase (rxn00515_c0), EC 2.7.4.6
   ATP + IDP ⇌ ADP + ITP  (cytosol_0)
   Genes: Aliivibrio_finisterrensis_MAG_02__testmultiplegenomes.RAST.CDS.965

77. ITP phosphohydrolase (rxn00513_c0), EC 3.6.1.-, 3.6.1.15, 3.6.1.5
   H2O + ITP → Phosphate + H+ + IDP  (cytosol_0)
   Genes: Aliivibrio_finisterrensis_MAG_02__testmultiplegenomes.RAST.CDS.2851

Genes: Aliivibrio_finisterrensis_MAG_02__testmultiplegenomes.RAST.CDS.2601, Aliivibrio_finisterrensis_MAG_02__testmultiplegenomes.RAST.CDS.4714, Aliivibrio_finisterrensis_MAG_02__testmultiplegenomes.RAST.CDS.4490, Aliivibrio_finisterrensis_MAG_02__testmultiplegenomes.RAST.CDS.4491, Aliivibrio_finisterrensis_MAG_02__testmultiplegenomes.RAST.CDS.4729, Aliivibrio_finisterrensis_MAG_02__testmultiplegenomes.RAST.CDS.2472, Aliivibrio_finisterrensis_MAG_02__testmultiplegenomes.RAST.CDS.3532, Aliivibrio_finisterrensis_MAG_02__testmultiplegenomes.RAST.CDS.4612, Aliivibrio_finisterrensis_MAG_02__testmultiplegenomes.RAST.CDS.5036, Aliivibrio_finisterrensis_MAG_02__testmultiplegenomes.RAST.CDS.3775, Aliivibrio_finisterrensis_MAG_02__testmultiplegenomes.RAST.CDS.4591, Aliivibrio_finisterrensis_MAG_02__testmultiplegenomes.RAST.CDS.4780, Aliivibrio_finisterrensis_MAG_02__testmultiplegenomes.RAST.CDS.4532, Aliivibrio_finisterrensis_MAG_02__testmultiplegenomes.RAST.CDS.4493, Aliivibrio_finisterrensis_MAG_02__testmultiplegenomes.RAST.CDS.1783, Aliivibrio_finisterrensis_MAG_02__testmultiplegenomes.RAST.CDS.628, Aliivibrio_finisterrensis_MAG_02__testmultiplegenomes.RAST.CDS.2094, Aliivibrio_finisterrensis_MAG_02__testmultiplegenomes.RAST.CDS.2466, Aliivibrio_finisterrensis_MAG_02__testmultiplegenomes.RAST.CDS.4009, Aliivibrio_finisterrensis_MAG_02__testmultiplegenomes.RAST.CDS.1197, Aliivibrio_finisterrensis_MAG_02__testmultiplegenomes.RAST.CDS.5056, Aliivibrio_finisterrensis_MAG_02__testmultiplegenomes.RAST.CDS.2039, Aliivibrio_finisterrensis_MAG_02__testmultiplegenomes.RAST.CDS.2722, Aliivibrio_finisterrensis_MAG_02__testmultiplegenomes.RAST.CDS.5390, Aliivibrio_finisterrensis_MAG_02__testmultiplegenomes.RAST.CDS.5073, Aliivibrio_finisterrensis_MAG_02__testmultiplegenomes.RAST.CDS.269, Aliivibrio_finisterrensis_MAG_02__testmultiplegenomes.RAST.CDS.3676, Aliivibrio_finisterrensis_MAG_02__testmultiplegenomes.RAST.CDS.5147, Aliivibrio_finisterrensis_MAG_02__testmultiplegenomes.RAST.CDS.5032, Aliivibrio_finisterrensis_MAG_02__testmultiplegenomes.RAST.CDS.965, Aliivibrio_finisterrensis_MAG_02__testmultiplegenomes.RAST.CDS.1937, Aliivibrio_finisterrensis_MAG_02__testmultiplegenomes.RAST.CDS.898, Aliivibrio_finisterrensis_MAG_02__testmultiplegenomes.RAST.CDS.1172, Aliivibrio_finisterrensis_MAG_02__testmultiplegenomes.RAST.CDS.4890, Aliivibrio_finisterrensis_MAG_02__testmultiplegenomes.RAST.CDS.1785, Aliivibrio_finisterrensis_MAG_02__testmultiplegenomes.RAST.CDS.3987, Aliivibrio_finisterrensis_MAG_02__testmultiplegenomes.RAST.CDS.1761, Aliivibrio_finisterrensis_MAG_02__testmultiplegenomes.RAST.CDS.1762, Aliivibrio_finisterrensis_MAG_02__testmultiplegenomes.RAST.CDS.3194, Aliivibrio_finisterrensis_MAG_02__testmultiplegenomes.RAST.CDS.3088, Aliivibrio_finisterrensis_MAG_02__testmultiplegenomes.RAST.CDS.4782, Aliivibrio_finisterrensis_MAG_02__testmultiplegenomes.RAST.CDS.3195, Aliivibrio_finisterrensis_MAG_02__testmultiplegenomes.RAST.CDS.2035, Aliivibrio_finisterrensis_MAG_02__testmultiplegenomes.RAST.CDS.2034, Aliivibrio_finisterrensis_MAG_02__testmultiplegenomes.RAST.CDS.4124, Aliivibrio_finisterrensis_MAG_02__testmultiplegenomes.RAST.CDS.235, Aliivibrio_finisterrensis_MAG_02__testmultiplegenomes.RAST.CDS.1806, Aliivibrio_finisterrensis_MAG_02__testmultiplegenomes.RAST.CDS.2103, Aliivibrio_finisterrensis_MAG_02__testmultiplegenomes.RAST.CDS.2051, Aliivibrio_finisterrensis_MAG_02__testmultiplegenomes.RAST.CDS.4897, Aliivibrio_finisterrensis_MAG_02__testmultiplegenomes.RAST.CDS.2700, Aliivibrio_finisterrensis_MAG_02__testmultiplegenomes.RAST.CDS.2694, Aliivibrio_finisterrensis_MAG_02__testmultiplegenomes.RAST.CDS.2698, Aliivibrio_finisterrensis_MAG_02__testmultiplegenomes.RAST.CDS.2699, Aliivibrio_finisterrensis_MAG_02__testmultiplegenomes.RAST.CDS.2697, Aliivibrio_finisterrensis_MAG_02__testmultiplegenomes.RAST.CDS.2695, Aliivibrio_finisterrensis_MAG_02__testmultiplegenomes.RAST.CDS.2696, Aliivibrio_finisterrensis_MAG_02__testmultiplegenomes.RAST.CDS.3341, Aliivibrio_finisterrensis_MAG_02__testmultiplegenomes.RAST.CDS.4489, Aliivibrio_finisterrensis_MAG_02__testmultiplegenomes.RAST.CDS.3675, Aliivibrio_finisterrensis_MAG_02__testmultiplegenomes.RAST.CDS.5367, Aliivibrio_finisterrensis_MAG_02__testmultiplegenomes.RAST.CDS.1925, Aliivibrio_finisterrensis_MAG_02__testmultiplegenomes.RAST.CDS.2101, Aliivibrio_finisterrensis_MAG_02__testmultiplegenomes.RAST.CDS.3951, Aliivibrio_finisterrensis_MAG_02__testmultiplegenomes.RAST.CDS.4123, Aliivibrio_finisterrensis_MAG_02__testmultiplegenomes.RAST.CDS.3950, Aliivibrio_finisterrensis_MAG_02__testmultiplegenomes.RAST.CDS.2851, Aliivibrio_finisterrensis_MAG_02__testmultiplegenomes.RAST.CDS.2041, Aliivibrio_finisterrensis_MAG_02__testmultiplegenomes.RAST.CDS.624, Aliivibrio_finisterrensis_MAG_02__testmultiplegenomes.RAST.CDS.4298, Aliivibrio_finisterrensis_MAG_02__testmultiplegenomes.RAST.CDS.3087, Aliivibrio_finisterrensis_MAG_02__testmultiplegenomes.RAST.CDS.3340, Aliivibrio_finisterrensis_MAG_02__testmultiplegenomes.RAST.CDS.5177